Organism: Helicobacter mustelae 12198. Proteins placed by automatic annotation (unreviewed entries).

Member: molybdopterin synthase (EC 2.8.1.12). Genes: moaE (HMU06800, D3UHG6)
  2 [molybdopterin-synthase sulfur-carrier protein]-C-terminal-Gly-aminoethanethioate + cyclic pyranopterin phosphate + H2O = molybdopterin + 2 [molybdopterin-synthase sulfur-carrier protein]-C-terminal Gly-Gly + 2 H(+) [RHEA:26333]
Member: molybdopterin adenylyltransferase (EC 2.7.7.75). Genes: mog (HMU06810, D3UHG7)
  molybdopterin + ATP + H(+) = adenylyl-molybdopterin + diphosphate [RHEA:31331]
Member: molybdopterin molybdotransferase (EC 2.10.1.1). Genes: moeA2 (HMU06780, D3UHG4), moeA (HMU13220, D3UJA1)
  adenylyl-molybdopterin + molybdate = Mo-molybdopterin + AMP + H(+) [RHEA:35047]
Member: GTP 3',8-cyclase (EC 4.1.99.22). Genes: moaA (HMU06050, D3UH94)
  GTP + AH2 + S-adenosyl-L-methionine = (8S)-3',8-cyclo-7,8-dihydroguanosine 5'-triphosphate + 5'-deoxyadenosine + L-methionine + A + H(+) [RHEA:49576]
Member: cyclic pyranopterin monophosphate synthase (EC 4.6.1.17). Genes: moaC (HMU06820, D3UHG8)
  (8S)-3',8-cyclo-7,8-dihydroguanosine 5'-triphosphate = cyclic pyranopterin phosphate + diphosphate [RHEA:49580]

Pathway: molybdopterin biosynthesis (cofactor biosynthesis) in Helicobacter mustelae 12198.
